# One carbon pool by folate - Muribaculum intestinale
KEGG pathway pary00670
Organism: Muribaculum intestinale (Prokaryotes > Bacteria > Bacteroidota > Muribaculum)
Projected from a reference pathway through KEGG orthologs, so not all of it need apply to this organism.
Class: Metabolism > Metabolism of cofactors and vitamins

C1-unit interconversion, prokaryotes (module M00140, partly present):
1) Tetrahydrofolate <=> 5,10-Methylenetetrahydrofolate. 5,10-Methylenetetrahydrofolate + Glycine + H2O <=> Tetrahydrofolate + L-Serine (R00945, EC 2.1.2.1). Catalysed by glycine hydroxymethyltransferase: glyA (A4V02_11485).
2) 5,10-Methylenetetrahydrofolate <=> 5,10-Methenyltetrahydrofolate. 5,10-Methylenetetrahydrofolate + NADP+ <=> 5,10-Methenyltetrahydrofolate + NADPH (R01220, EC 1.5.1.5). Catalysed by methylenetetrahydrofolate dehydrogenase (NADP+) / methenyltetrahydrofolate cyclohydrolase: A4V02_05905.
3) 5,10-Methenyltetrahydrofolate <=> 10-Formyltetrahydrofolate. 5,10-Methenyltetrahydrofolate + H2O <=> 10-Formyltetrahydrofolate + H+ (R01655, EC 3.5.4.9). Catalysed by methylenetetrahydrofolate dehydrogenase (NADP+) / methenyltetrahydrofolate cyclohydrolase: A4V02_05905.
4) 10-Formyltetrahydrofolate <=> Tetrahydrofolate. Reaction R00943. No gene is listed for this step.

Further reactions:
* L-Methionine => S-Adenosyl-L-methionine. Orthophosphate + Diphosphate + S-Adenosyl-L-methionine <=> ATP + L-Methionine + H2O (R00177, EC 2.5.1.6). Catalysed by S-adenosylmethionine synthetase: A4V02_11150.
* 5-Methyltetrahydrofolate <=> Tetrahydrofolate. 5-Methyltetrahydrofolate + L-Homocysteine <=> Tetrahydrofolate + L-Methionine (R00946, EC 2.1.1.13). Catalysed by 5-methyltetrahydrofolate--homocysteine methyltransferase: A4V02_08195.
* Tetrahydrofolate <=> 5,10-Methylenetetrahydrofolate. [Protein]-S8-aminomethyldihydrolipoyllysine + Tetrahydrofolate <=> Dihydrolipoylprotein + 5,10-Methylenetetrahydrofolate + Ammonia (R04125, EC 2.1.2.10). Catalysed by glycine cleavage system T protein (aminomethyltransferase): A4V02_05890.
* 5,10-Methylenetetrahydrofolate <=> Dihydrofolate. dUMP + 5,10-Methylenetetrahydrofolate <=> Dihydrofolate + dTMP (R02101, EC 2.1.1.45). Catalysed by thymidylate synthase: A4V02_11920.
* Dihydrofolate <=> Tetrahydrofolate. Tetrahydrofolate + NAD+ <=> Dihydrofolate + NADH + H+ (R00936, EC 1.5.1.3). Catalysed by dihydrofolate reductase: A4V02_11915.
* Dihydrofolate <=> Tetrahydrofolate. Tetrahydrofolate + NADP+ <=> Dihydrofolate + NADPH + H+ (R00939, EC 1.5.1.3). Catalysed by dihydrofolate reductase: A4V02_11915.
* 5,10-Methylenetetrahydrofolate => 5-Methyltetrahydrofolate. 5-Methyltetrahydrofolate + NAD+ <=> 5,10-Methylenetetrahydrofolate + NADH + H+ (R07168, EC 1.5.1.54). Catalysed by methylenetetrahydrofolate reductase (NADH): A4V02_07130.
* 5,10-Methenyltetrahydrofolate => Folinic acid. Folinic acid <=> 5,10-Methenyltetrahydrofolate + H2O (R02300, EC 2.1.2.10). Catalysed by glycine cleavage system T protein (aminomethyltransferase): A4V02_05890.
* Folinic acid => 5,10-Methenyltetrahydrofolate. ATP + Folinic acid + H+ <=> ADP + Orthophosphate + 5,10-Methenyltetrahydrofolate (R02301, EC 6.3.3.2). Catalysed by 5-formyltetrahydrofolate cyclo-ligase: A4V02_00880.
* 5,10-Methenyltetrahydrofolate => Tetrahydrofolate. 5'-Phosphoribosylglycinamide + 5,10-Methenyltetrahydrofolate + H2O <=> 5'-Phosphoribosyl-N-formylglycinamide + Tetrahydrofolate (R04326, EC 2.1.2.2). Catalysed by phosphoribosylglycinamide formyltransferase 1: A4V02_12380.
* 10-Formyltetrahydrofolate => Tetrahydrofolate. 10-Formyltetrahydrofolate + H2O <=> Formate + Tetrahydrofolate (R00944, EC 3.5.1.10). Catalysed by formyltetrahydrofolate deformylase: A4V02_04765.
* 10-Formyltetrahydrofolate <=> Tetrahydrofolate. 10-Formyltetrahydrofolate + 5'-Phosphoribosylglycinamide <=> Tetrahydrofolate + 5'-Phosphoribosyl-N-formylglycinamide (R04325, EC 2.1.2.2). Catalysed by phosphoribosylglycinamide formyltransferase 1: A4V02_12380.
* 10-Formyltetrahydrofolate <=> Tetrahydrofolate. 10-Formyltetrahydrofolate + 1-(5'-Phosphoribosyl)-5-amino-4-imidazolecarboxamide <=> Tetrahydrofolate + 1-(5'-Phosphoribosyl)-5-formamido-4-imidazolecarboxamide (R04560, EC 2.1.2.3). Catalysed by phosphoribosylaminoimidazolecarboxamide formyltransferase / IMP cyclohydrolase: A4V02_04350.
* Folate => Tetrahydrofolate. Tetrahydrofolate + 2 NAD+ <=> Folate + 2 NADH + 2 H+ (R00937, EC 1.5.1.3). Catalysed by dihydrofolate reductase: A4V02_11915.
* Folate => Tetrahydrofolate. Tetrahydrofolate + 2 NADP+ <=> Folate + 2 NADPH + 2 H+ (R00940, EC 1.5.1.3). Catalysed by dihydrofolate reductase: A4V02_11915.
* Folate <=> Dihydrofolate. Dihydrofolate + NAD+ <=> Folate + NADH + H+ (R02235, EC 1.5.1.3). Catalysed by dihydrofolate reductase: A4V02_11915.
* Folate <=> Dihydrofolate. Dihydrofolate + NADP+ <=> Folate + NADPH + H+ (R02236, EC 1.5.1.3). Catalysed by dihydrofolate reductase: A4V02_11915.

Other genes on the map:
* A4V02_05880: glycine dehydrogenase (aminomethyl-transferring) [K00282; EC 1.4.4.2]
* A4V02_05875: glycine dehydrogenase (aminomethyl-transferring) [K00283; EC 1.4.4.2]
* A4V02_05870: hypothetical protein [K00382; EC 1.8.1.4]
* A4V02_05885: glycine cleavage system protein H [K02437]

Modules complete in this genome:
* Tetrahydrofolate biosynthesis, GTP => THF (M00126)
* Glycine cleavage system (M00621)
